MapMan bin: RNA biosynthesis > RNA polymerase II-dependent transcription > transcription initiation > TATA box-binding protein (TBP) regulation > TBP-associated factor (MOT1)
Species: Spirodela polyrhiza
Database: MapMan bin assignment (MapMan store resource 545)
Identifier: 15.3.3.6.2
Parent bin: RNA biosynthesis > RNA polymerase II-dependent transcription > transcription initiation > TATA box-binding protein (TBP) regulation

Genes assigned to this bin (1):
- spipo30g0003600
